Isopentenyl diphosphate biosynthesis via mevalonate pathway in Staphylococcus argensis

Class: Isoprenoid biosynthesis. Proteins placed by automatic annotation (unreviewed entries).

Other members. Genes: CD039_00540 (A0A2K4FD57), mvk (CD039_00530, A0A2K4FDB1)
